Pathway: Phosphotransferase system (PTS) - Ralstonia nicotianae
KEGG pathway rnc02060
Organism: Ralstonia nicotianae (Prokaryotes > Bacteria > Betaproteobacteria > Ralstonia)
Derived from the reference map by orthology, which does not show that the pathway is active here.
Class: Environmental Information Processing > Membrane transport

Interactions and regulation (reference wiring, genes placed by orthology):
- Key: -> activation, -| inhibition, => induced expression, =| repressed expression, --- binding, -+- dissociation, ..> indirect effect, -/- lost interaction, ... state change.
- ptsP -> GO999_14940 [ptsH] (phosphorylation)
- GO999_14940 [ptsH] -> GO999_20450 [scrA]; GO999_14945 [manXa] (phosphorylation)
- GO999_14945 [manXa] is linked to D-Mannose 6-phosphate (relation type not given)
- GO999_20450 [scrA] is linked to Sucrose 6-phosphate (relation type not given)
- ptsP -> ptsP/GO999_14940 [ptsH] (phosphorylation)
- ptsP/GO999_14940 [ptsH] -> GO999_02635 [fruA] (phosphorylation)
- D-Mannose is linked to GO999_14945 [manXa] (relation type not given)
- pfkB is linked to beta-D-Fructose 1,6-bisphosphate (relation type not given)
- Sucrose is linked to GO999_20450 [scrA] (relation type not given)
- Nitrogen is linked to ptsN (relation type not given)

Genes:
- ptsP (GO999_14935): phosphoenolpyruvate--protein phosphotransferase [K08483; EC 2.7.3.9]
- GO999_14940: HPr family phosphocarrier protein [K02784]
- GO999_20450: PTS sucrose transporter subunit IIBC [K02810; EC 2.7.1.211]
- GO999_14945: PTS fructose transporter subunit IIA [K02793; EC 2.7.1.191]
- ptsP (GO999_20435): phosphoenolpyruvate--protein phosphotransferase [K23993; EC 2.7.3.9, 2.7.1.202]
- ptsP (GO999_02645): phosphoenolpyruvate--protein phosphotransferase [K23993; EC 2.7.3.9, 2.7.1.202]
- GO999_02635: PTS fructose transporter subunit EIIBC [K02770; EC 2.7.1.202]
- pfkB (GO999_02640): 1-phosphofructokinase [K00882; EC 2.7.1.56]
- ptsN (GO999_14645): PTS IIA-like nitrogen regulatory protein PtsN [K02806; EC 2.7.1.-]
